Organism: Lactobacillus xujianguonis. Proteins placed by automatic annotation (unreviewed entries).

Sub-pathway: chorismate from D-erythrose 4-phosphate and phosphoenolpyruvate
Step 3 of 7: 3-dehydroquinate dehydratase (EC 4.2.1.10). Genes: aroD (EJK17_08195, A0A437STW7)
  3-dehydroquinate = 3-dehydroshikimate + H2O [RHEA:21096]
Step 4 of 7: shikimate dehydrogenase (NADP(+)) (EC 1.1.1.25); quinate/shikimate dehydrogenase [NAD(P)(+)] (EC 1.1.1.282); quinate/shikimate dehydrogenase (NAD(+)) (EC 1.1.1.24). Genes: aroE (EJK17_08185, A0A437STV1)
  shikimate + NADP(+) = 3-dehydroshikimate + NADPH + H(+) [RHEA:17737]
  shikimate + NAD(+) = 3-dehydroshikimate + NADH + H(+) [RHEA:17741]
  L-quinate + NAD(+) = 3-dehydroquinate + NADH + H(+) [RHEA:22364]

Pathway: chorismate biosynthesis (metabolic intermediate biosynthesis) in Lactobacillus xujianguonis.
